# Lysine degradation - Bacillus glycinifermentans
KEGG pathway bgy00310
Organism: Bacillus glycinifermentans (Prokaryotes > Bacteria > Bacilli > Bacillus)
Derived from the reference map by orthology, which does not show that the pathway is active here.
Class: Metabolism > Amino acid metabolism

## Reactions
  5-Aminopentanoate <=> 5-Oxopentanoate. 5-Aminopentanoate + 2-Oxoglutarate <=> 5-Oxopentanoate + L-Glutamate (R02274, EC 2.6.1.48). Catalysed by 4-aminobutyrate aminotransferase / (S)-3-amino-2-methylpropionate transaminase / 5-aminovalerate transaminase: gabT (BGLY_0487).
  5-Oxopentanoate <=> Glutarate. 5-Oxopentanoate + NAD+ + H2O <=> Glutarate + NADH + H+ (R02401, EC 1.2.1.20). Catalysed by succinate-semialdehyde dehydrogenase / glutarate-semialdehyde dehydrogenase: gabD (BGLY_0489).
  Acetoacetyl-CoA => Acetyl-CoA. 2 Acetyl-CoA <=> CoA + Acetoacetyl-CoA (R00238, EC 2.3.1.9). Catalysed by acetyl-CoA C-acetyltransferase: mmgA (BGLY_4373).
  L-Lysine <=> D-Lysine (R00460, EC 5.1.1.10). Catalysed by amino-acid racemase: BGLY_0227.
  [Dihydrolipoyllysine-residue succinyltransferase] S-glutaryldihydrolipoyllysine => Glutaryl-CoA. Glutaryl-CoA + Enzyme N6-(dihydrolipoyl)lysine <=> CoA + [Dihydrolipoyllysine-residue succinyltransferase] S-glutaryldihydrolipoyllysine (R02571, EC 2.3.1.61). Catalysed by 2-oxoglutarate dehydrogenase E2 component (dihydrolipoamide succinyltransferase): BGLY_2510.
  Enzyme N6-(dihydrolipoyl)lysine => Enzyme N6-(lipoyl)lysine. Enzyme N6-(dihydrolipoyl)lysine + NAD+ <=> Enzyme N6-(lipoyl)lysine + NADH + H+ (R07618, EC 1.8.1.4). Catalysed by dihydrolipoyl dehydrogenase: pdhD (BGLY_1671), bfmBC (BGLY_2861), BGLY_0871.
  L-Lysine <=> (3S)-3,6-Diaminohexanoate (R00461, EC 5.4.3.2). Catalysed by lysine 2,3-aminomutase: kamA (BGLY_2547).
  Acetoacetate + Butanoyl-CoA => Acetoacetyl-CoA. Butanoyl-CoA + Acetoacetate <=> Butanoic acid + Acetoacetyl-CoA (R01365, EC 2.8.3.9). Catalysed by acetate CoA/acetoacetate CoA-transferase alpha subunit: yodS (BGLY_2551); acetate CoA/acetoacetate CoA-transferase beta subunit: yodR (BGLY_2550).
  D-Lysine <=> 6-Amino-2-oxohexanoate. D-Lysine + 2-Oxo acid <=> 6-Amino-2-oxohexanoate + D-Amino acid (R02851, EC 2.6.1.21). Catalysed by D-alanine transaminase: BGLY_1071.
  4-Trimethylammoniobutanal => 4-Trimethylammoniobutanoate. 4-Trimethylammoniobutanal + NAD+ + H2O <=> 4-Trimethylammoniobutanoate + NADH + H+ (R03283, EC 1.2.1.3). Catalysed by aldehyde dehydrogenase (NAD+): dhaS (BGLY_2501).

## Compounds on the reference map, across all species
Acetyl-CoA; 2-Oxoglutarate; Glycine; Succinate; L-Lysine; Thiamin diphosphate; Butanoyl-CoA; Acetoacetate; 2-Oxoadipate; Acetoacetyl-CoA; L-Pipecolate; 5-Aminopentanoate; N6-(L-1,3-Dicarboxypropyl)-L-lysine; (S)-2,3,4,5-Tetrahydropyridine-2-carboxylate; Carnitine; Glutarate; Glutaryl-CoA; D-Lysine; Crotonoyl-CoA; L-2-Aminoadipate; 5-Aminopentanamide; (R)-2-Hydroxyglutarate; (3S)-3,6-Diaminohexanoate; (S)-3-Hydroxybutanoyl-CoA; 4-Trimethylammoniobutanal; 4-Trimethylammoniobutanoate; (3S,5S)-3,5-Diaminohexanoate; Procollagen 5-hydroxy-L-lysine; (3S)-3-Hydroxy-N6,N6,N6-trimethyl-L-lysine; Cadaverine; Protein lysine; N6-Acetyl-L-lysine; 5-Acetamidopentanoate; (S)-2-Hydroxyglutarate; 6-Amino-2-oxohexanoate; 5-Oxopentanoate; 5-Phosphooxy-L-lysine; (S)-5-Amino-3-oxohexanoic acid; N6,N6,N6-Trimethyl-L-lysine; D-Lysopine; L-2-Aminoadipate 6-semialdehyde; Delta1-Piperideine-2-carboxylate; 5-(D-Galactosyloxy)-L-lysine-procollagen; (2R,5S)-2,5-Diaminohexanoate; L-3-Aminobutyryl-CoA; Protein N6-methyl-L-lysine; Protein N6,N6-dimethyl-L-lysine; Protein N6,N6,N6-trimethyl-L-lysine; 6-Acetamido-2-oxohexanoate; 2-Amino-5-oxohexanoate; [Dihydrolipoyllysine-residue succinyltransferase] S-glutaryldihydrolipoyllysine; 5-Aminopentanal; Enzyme N6-(lipoyl)lysine; Enzyme N6-(dihydrolipoyl)lysine; L-Hydroxylysine; 4-Carboxy-1-hydroxybutyryl-ThPP

## Related pathways
  Citrate cycle (TCA cycle); Lysine biosynthesis; Penicillin and cephalosporin biosynthesis; Biotin metabolism
